DTDP-L-rhamnose biosynthesis in Shinella granuli

Class: Carbohydrate biosynthesis. Proteins placed by automatic annotation (unreviewed entries).

Member: dTDP-4-dehydrorhamnose 3,5-epimerase (EC 5.1.3.13). Genes: EV665_109118 (A0A4R2CS35)
  dTDP-4-dehydro-6-deoxy-alpha-D-glucose = dTDP-4-dehydro-beta-L-rhamnose [RHEA:16969]
